Glutathione biosynthesis in Phascolarctos cinereus

Class: Sulfur metabolism. Proteins placed by automatic annotation (unreviewed entries).

Sub-pathway: glutathione from L-cysteine and L-glutamate
Step 1 of 2: glutamate--cysteine ligase (EC 6.3.2.2). Genes: GCLC (A0A6P5KUH9)
  L-cysteine + L-glutamate + ATP = gamma-L-glutamyl-L-cysteine + ADP + phosphate + H(+) [RHEA:13285]
Step 2 of 2: glutathione synthase (EC 6.3.2.3). Genes: GSS (A0A6P5L833)
  gamma-L-glutamyl-L-cysteine + glycine + ATP = glutathione + ADP + phosphate + H(+) [RHEA:13557]
  gamma-L-glutamyl-(2S)-2-aminobutanoate + glycine + ATP = ophthalmate + ADP + phosphate + H(+) [RHEA:72075]

Not placed at a step:
Other members. Genes: GCLM (A0A6P5J975)
